A KEGG organism pathway
Organism: Aureispira anguillae (Prokaryotes > Bacteria > Bacteroidota > Aureispira)
Derived from the reference map by orthology, which does not show that the pathway is active here.
Only part of this genome's gene assignments is listed here.

[Genes]
  AsAng_0040010: chaperonin GroEL [K04077; EC 5.6.1.7]

This pathway is Integrated stress response (ISR) signaling pathway - Aureispira anguillae.
KEGG pathway aup04156
Class: Cellular Processes > Cell growth and death
